A KEGG organism pathway
Organism: Orcinus orca (killer whale) (Eukaryotes > Animals > Mammals > Artiodactyla)
The steps and any description are KEGG's general ones. This genome's genes are matched to them by orthology.

Interactions and regulation (reference wiring, genes placed by orthology):
Key: -> activation, -| inhibition, => induced expression, =| repressed expression, --- binding, -+- dissociation, ..> indirect effect, -/- lost interaction, ... state change.
EGFR -> GRB2
SOS2/SOS1/105748221 [SOS] --- GRB2
KRAS --- GRB2
KRAS -> BRAF
BRAF phosphorylates MAP2K1
MAP2K1 phosphorylates MAPK1/MAPK3
MAPK1/MAPK3 phosphorylates ETS1
MAPK1/MAPK3 -| ETV7/ETV6

Genes:
SPIRE2 (101269743): spire [K02098]
SPIRE1 (101278420): spire [K02098]
PIWIL2 (101270527): piwi-like protein 2 isoform X1 [K02156]
PIWIL4 (101273929): piwi-like protein 4 [K02156]
PIWIL1 (101284013): piwi-like protein 1 isoform X1 [K02156]
FMN2 (101285815): formin 2 [K02184]
NOTCH1 (101283560): neurogenic locus notch homolog protein 1 [K02599]
CPEB3 (101274944): cytoplasmic polyadenylation element-binding protein [K02602]
CPEB1 (101275951): cytoplasmic polyadenylation element-binding protein [K02602]
CPEB4 (101280486): cytoplasmic polyadenylation element-binding protein [K02602]
CPEB2 (101285304): cytoplasmic polyadenylation element-binding protein [K02602]
ETS1 (101285884): protein C-ets-1 isoform X2 [K02678]
SOS2 (101284580): son of sevenless homolog 2 isoform X2 [K03099]
SOS1 (101286587): son of sevenless homolog 1 isoform X1 [K03099]
105748221: son of sevenless [K03099]
ETV7 (101284572): LOW QUALITY PROTEIN: transcription factor ETV7 [K03211]
ETV6 (101289843): transcription factor ETV6 isoform X1 [K03211]
EGFR (101275398): epidermal growth factor receptor isoform X2 [K04361; EC 2.7.10.1]
GRB2 (101271441): growth factor receptor-bound protein 2 [K04364]
BRAF (101277195): serine/threonine-protein kinase B-raf isoform X4 [K04365; EC 2.7.11.1]
MAP2K1 (101286388): dual specificity mitogen-activated protein kinase kinase 1 [K04368; EC 2.7.12.2]
MAPK1 (101273287): mitogen-activated protein kinase 1 isoform X1 [K04371; EC 2.7.11.24]
MAPK3 (101289394): mitogen-activated protein kinase 3 [K04371; EC 2.7.11.24]
KRAS (101281897): GTPase KRas isoform X2 [K07827]
NOTCH2 (101285038): neurogenic locus notch homolog protein 2 isoform X1 [K20994]
NOTCH3 (101278097): neurogenic locus notch homolog protein 3 isoform X2 [K20995]
NOTCH4 (101275066): neurogenic locus notch homolog protein 4 [K20996]

This pathway is Dorso-ventral axis formation - Orcinus orca (killer whale).
KEGG pathway oor04320
Class: Organismal Systems > Development and regeneration
